Tetrahydrofolate biosynthesis in Tepidibacter thalassicus DSM 15285

Class: Cofactor biosynthesis. Proteins placed by automatic annotation (unreviewed entries).

Sub-pathway: 2-amino-4-hydroxy-6-hydroxymethyl-7,8-dihydropteridine diphosphate from 7,8-dihydroneopterin triphosphate
Step 3 of 4: dihydroneopterin aldolase (EC 4.1.2.25). Genes: SAMN02744040_00378 (A0A1M5P427)
  7,8-dihydroneopterin = 6-hydroxymethyl-7,8-dihydropterin + glycolaldehyde [RHEA:10540]
Step 4 of 4: 2-amino-4-hydroxy-6-hydroxymethyldihydropteridine diphosphokinase (EC 2.7.6.3). Genes: SAMN02744040_00377 (A0A1M5P470)
  6-hydroxymethyl-7,8-dihydropterin + ATP = (7,8-dihydropterin-6-yl)methyl diphosphate + AMP + H(+) [RHEA:11412]

Sub-pathway: 7,8-dihydrofolate from 2-amino-4-hydroxy-6-hydroxymethyl-7,8-dihydropteridine diphosphate and 4-aminobenzoate
Step 1 of 2: dihydropteroate synthase (EC 2.5.1.15). Genes: SAMN02744040_00379 (A0A1M5P441)
  (7,8-dihydropterin-6-yl)methyl diphosphate + 4-aminobenzoate = 7,8-dihydropteroate + diphosphate [RHEA:19949]
